Fatty acid biosynthesis in Drosophila simulans

Class: Lipid metabolism. Proteins placed by automatic annotation (unreviewed entries).

Member: 3-hydroxyacyl-[acyl-carrier-protein] dehydratase (EC 4.2.1.59); 3-oxoacyl-[acyl-carrier-protein] reductase (EC 1.1.1.100); beta-ketoacyl-[acyl-carrier-protein] synthase I (EC 2.3.1.41); [acyl-carrier-protein] S-malonyltransferase (EC 2.3.1.39); enoyl-[acyl-carrier-protein] reductase (NADPH, Re-specific) (EC 1.3.1.39); enoyl-[acyl-carrier-protein] reductase (EC 1.3.1.104); [acyl-carrier-protein] S-acetyltransferase (EC 2.3.1.38); oleoyl-[acyl-carrier-protein] hydrolase (EC 3.1.2.14). Genes: Dsim\GD23207 (Dsim_GD23207, B4Q930)
  a (3R)-hydroxyacyl-[ACP] = a (2E)-enoyl-[ACP] + H2O [RHEA:13097]
  (3R)-hydroxydecanoyl-[ACP] = (2E)-decenoyl-[ACP] + H2O [RHEA:41860]
  a (3R)-hydroxyacyl-[ACP] + NADP(+) = a 3-oxoacyl-[ACP] + NADPH + H(+) [RHEA:17397]
  a fatty acyl-[ACP] + malonyl-[ACP] + H(+) = a 3-oxoacyl-[ACP] + holo-[ACP] + CO2 [RHEA:22836]
  holo-[ACP] + malonyl-CoA = malonyl-[ACP] + CoA [RHEA:41792]
  hexanoyl-[ACP] + malonyl-[ACP] + H(+) = 3-oxooctanoyl-[ACP] + holo-[ACP] + CO2 [RHEA:41836]
  decanoyl-[ACP] + malonyl-[ACP] + H(+) = 3-oxododecanoyl-[ACP] + holo-[ACP] + CO2 [RHEA:41868]
  tetradecanoyl-[ACP] + malonyl-[ACP] + H(+) = 3-oxohexadecanoyl-[ACP] + holo-[ACP] + CO2 [RHEA:41900]
  dodecanoyl-[ACP] + malonyl-[ACP] + H(+) = 3-oxotetradecanoyl-[ACP] + holo-[ACP] + CO2 [RHEA:41884]
  octanoyl-[ACP] + malonyl-[ACP] + H(+) = 3-oxodecanoyl-[ACP] + holo-[ACP] + CO2 [RHEA:41852]
  butanoyl-[ACP] + malonyl-[ACP] + H(+) = 3-oxohexanoyl-[ACP] + holo-[ACP] + CO2 [RHEA:41820]
  a 2,3-saturated acyl-[ACP] + NADP(+) = a (2E)-enoyl-[ACP] + NADPH + H(+) [RHEA:22564]
  (3R)-hydroxyhexadecanoyl-[ACP] = (2E)-hexadecenoyl-[ACP] + H2O [RHEA:41908]
  (3R)-hydroxybutanoyl-[ACP] = (2E)-butenoyl-[ACP] + H2O [RHEA:41808]
  (3R)-hydroxydodecanoyl-[ACP] = (2E)-dodecenoyl-[ACP] + H2O [RHEA:41876]
  3-oxohexanoyl-[ACP] + NADPH + H(+) = (3R)-hydroxyhexanoyl-[ACP] + NADP(+) [RHEA:41824]
  hexadecanoyl-[ACP] + malonyl-[ACP] + H(+) = 3-oxooctadecanoyl-[ACP] + holo-[ACP] + CO2 [RHEA:41916]
  3-oxooctanoyl-[ACP] + NADPH + H(+) = (3R)-hydroxyoctanoyl-[ACP] + NADP(+) [RHEA:41840]
  (2E)-butenoyl-[ACP] + NADPH + H(+) = butanoyl-[ACP] + NADP(+) [RHEA:41812]
  (3R)-hydroxyhexanoyl-[ACP] = (2E)-hexenoyl-[ACP] + H2O [RHEA:41828]
  3-oxodecanoyl-[ACP] + NADPH + H(+) = (3R)-hydroxydecanoyl-[ACP] + NADP(+) [RHEA:41856]
  3-oxohexadecanoyl-[ACP] + NADPH + H(+) = (3R)-hydroxyhexadecanoyl-[ACP] + NADP(+) [RHEA:41904]
  (3R)-hydroxyoctanoyl-[ACP] = (2E)-octenoyl-[ACP] + H2O [RHEA:41844]
  3-oxobutanoyl-[ACP] + NADPH + H(+) = (3R)-hydroxybutanoyl-[ACP] + NADP(+) [RHEA:41804]
  (3R)-hydroxytetradecanoyl-[ACP] = (2E)-tetradecenoyl-[ACP] + H2O [RHEA:41892]
  holo-[ACP] + acetyl-CoA = acetyl-[ACP] + CoA [RHEA:41788]
  (2E)-hexenoyl-[ACP] + NADPH + H(+) = hexanoyl-[ACP] + NADP(+) [RHEA:41832]
  (2E)-hexadecenoyl-[ACP] + NADPH + H(+) = hexadecanoyl-[ACP] + NADP(+) [RHEA:41912]
  hexadecanoyl-[ACP] + H2O = hexadecanoate + holo-[ACP] + H(+) [RHEA:41932]
  acetyl-[ACP] + malonyl-[ACP] + H(+) = 3-oxobutanoyl-[ACP] + holo-[ACP] + CO2 [RHEA:41800]
  3-oxotetradecanoyl-[ACP] + NADPH + H(+) = (3R)-hydroxytetradecanoyl-[ACP] + NADP(+) [RHEA:41888]
  tetradecanoyl-[ACP] + H2O = tetradecanoate + holo-[ACP] + H(+) [RHEA:30123]
  3-oxododecanoyl-[ACP] + NADPH + H(+) = (3R)-hydroxydodecanoyl-[ACP] + NADP(+) [RHEA:41872]
  (2E)-decenoyl-[ACP] + NADPH + H(+) = decanoyl-[ACP] + NADP(+) [RHEA:41864]
  (2E)-dodecenoyl-[ACP] + NADPH + H(+) = dodecanoyl-[ACP] + NADP(+) [RHEA:41880]
  (2E)-tetradecenoyl-[ACP] + NADPH + H(+) = tetradecanoyl-[ACP] + NADP(+) [RHEA:41896]
  3-oxooctadecanoyl-[ACP] + NADPH + H(+) = (3R)-hydroxyoctadecanoyl-[ACP] + NADP(+) [RHEA:41920]
  (2E)-octadecenoyl-[ACP] + NADPH + H(+) = octadecanoyl-[ACP] + NADP(+) [RHEA:41928]
  (2E)-octenoyl-[ACP] + NADPH + H(+) = octanoyl-[ACP] + NADP(+) [RHEA:41848]
  (3R)-hydroxyoctadecanoyl-[ACP] = (2E)-octadecenoyl-[ACP] + H2O [RHEA:41924]
Member: very-long-chain (3R)-3-hydroxyacyl-CoA dehydratase (EC 4.2.1.134). Genes: Dsim\GD22144 (Dsim_GD22144, B4Q3C5), Dsim\GD22057 (Dsim_GD22057, B4Q4U1)
  a very-long-chain (3R)-3-hydroxyacyl-CoA = a very-long-chain (2E)-enoyl-CoA + H2O [RHEA:45812]
Other members. Genes: Dsim\GD23205 (Dsim_GD23205, B4Q928), Dsim\GD14688 (Dsim_GD14688, B4QNE4)
